Organism: Lentzea waywayandensis. Proteins placed by automatic annotation (unreviewed entries).

Sub-pathway: (S)-tetrahydrodipicolinate from L-aspartate
Step 1 of 4: aspartate kinase (EC 2.7.2.4). Genes: SAMN04488564_104281 (A0A1I6EE20)
  L-aspartate + ATP = 4-phospho-L-aspartate + ADP [RHEA:23776]
Step 2 of 4: aspartate-semialdehyde dehydrogenase (EC 1.2.1.11). Genes: asd (SAMN04488564_104280, A0A1I6EE13)
  L-aspartate 4-semialdehyde + phosphate + NADP(+) = 4-phospho-L-aspartate + NADPH + H(+) [RHEA:24284]
Step 3 of 4: 4-hydroxy-tetrahydrodipicolinate synthase (EC 4.3.3.7). Genes: dapA (SAMN04488564_10455, A0A1I6EC26), dapA (SAMN04488564_105494, A0A1I6ETV5)
  L-aspartate 4-semialdehyde + pyruvate = (2S,4S)-4-hydroxy-2,3,4,5-tetrahydrodipicolinate + H2O + H(+) [RHEA:34171]
Step 4 of 4: 4-hydroxy-tetrahydrodipicolinate reductase (EC 1.17.1.8). Genes: dapB (SAMN04488564_105512, A0A1I6ETZ8)
  (S)-2,3,4,5-tetrahydrodipicolinate + NADP(+) + H2O = (2S,4S)-4-hydroxy-2,3,4,5-tetrahydrodipicolinate + NADPH + H(+) [RHEA:35331]
  (S)-2,3,4,5-tetrahydrodipicolinate + NAD(+) + H2O = (2S,4S)-4-hydroxy-2,3,4,5-tetrahydrodipicolinate + NADH + H(+) [RHEA:35323]

Sub-pathway: LL-2,6-diaminopimelate from (S)-tetrahydrodipicolinate (succinylase route)
Step 1 of 3: 2,3,4,5-tetrahydropyridine-2,6-dicarboxylate N-succinyltransferase (EC 2.3.1.117). Genes: dapD (SAMN04488564_110197, A0A1I6FAL9)
  (S)-2,3,4,5-tetrahydrodipicolinate + succinyl-CoA + H2O = (S)-2-succinylamino-6-oxoheptanedioate + CoA [RHEA:17325]
Step 3 of 3: succinyl-diaminopimelate desuccinylase (EC 3.5.1.18). Genes: SAMN04488564_102784 (A0A1I6DIT8)
  N-succinyl-(2S,6S)-2,6-diaminopimelate + H2O = (2S,6S)-2,6-diaminopimelate + succinate [RHEA:22608]

Sub-pathway: DL-2,6-diaminopimelate from LL-2,6-diaminopimelate
Step 1 of 1: diaminopimelate epimerase (EC 5.1.1.7). Genes: dapF (SAMN04488564_107113, A0A1I6F157)
  (2S,6S)-2,6-diaminopimelate = meso-2,6-diaminopimelate [RHEA:15393]

Sub-pathway: L-lysine from DL-2,6-diaminopimelate
Step 1 of 1: diaminopimelate decarboxylase (EC 4.1.1.20). Genes: lysA (SAMN04488564_103661, A0A1I6E271), lysA (SAMN04488564_12621, A0A1I6FJB7)
  meso-2,6-diaminopimelate + H(+) = L-lysine + CO2 [RHEA:15101]

Pathway: L-lysine biosynthesis via DAP pathway (amino-acid biosynthesis) in Lentzea waywayandensis.
